A KEGG organism pathway
Organism: Gavia stellata (red-throated loon) (Eukaryotes > Animals > Birds > other Neoaves)
Projected from a reference pathway through KEGG orthologs, so not all of it need apply to this organism.

Reactions:
Capecitabine (JAN/USP/INN) => 5'-Deoxy-5-fluorocytidine. Capecitabine + H2O <=> 5'-Deoxy-5-fluorocytidine + 1-Pentanol + CO2 (R08220, EC 3.1.1.1). Catalysed by carboxylesterase 1: 104251472; carboxylesterase 2: 104251778.
5,6-Dihydro-5-fluorouracil => alpha-Fluoro-beta-ureidopropionic acid. 5,6-Dihydro-5-fluorouracil + H2O <=> alpha-Fluoro-beta-ureidopropionic acid (R08227, EC 3.5.2.2). Catalysed by dihydropyrimidinase: DPYS (104252195).
alpha-Fluoro-beta-ureidopropionic acid => alpha-Fluoro-beta-alanine. alpha-Fluoro-beta-ureidopropionic acid + H2O <=> alpha-Fluoro-beta-alanine + CO2 + Ammonia (R08228, EC 3.5.1.6). Catalysed by beta-ureidopropionase: UPB1 (104251438).
Fluorouracil (JP19/USP/INN) <=> 5-Fluorouridine. 5-FU + alpha-D-Ribose 1-phosphate <=> 5-Fluorouridine + Orthophosphate (R08229, EC 2.4.2.3). Catalysed by uridine phosphorylase: UPP1 (104252428).
5-Fluorouridine => 5-Fluorouridine monophosphate. 5-Fluorouridine + ATP <=> 5-Fluorouridine monophosphate + ADP (R08232, EC 2.7.1.48). Catalysed by uridine kinase: UCK1 (104251727), UCK2 (104258102).
5-Fluorouridine monophosphate => 5-Fluorouridine diphosphate. ATP + 5-Fluorouridine monophosphate <=> ADP + 5-Fluorouridine diphosphate (R11891, EC 2.7.4.14). Catalysed by UMP-CMP kinase: CMPK1 (104260311).
5-Fluorouridine diphosphate => 5-Fluorodeoxyuridine diphosphate. 5-Fluorodeoxyuridine diphosphate + Thioredoxin disulfide + H2O <=> 5-Fluorouridine diphosphate + Thioredoxin (R11893, EC 1.17.4.1). Catalysed by ribonucleoside-diphosphate reductase subunit M1: RRM1 (104259209); ribonucleoside-diphosphate reductase subunit M2: RRM2 (104258647), RRM2B (104264433).
5-Fluorodeoxyuridine diphosphate => 5-Fluorodeoxyuridine triphosphate. ATP + 5-Fluorodeoxyuridine diphosphate <=> ADP + 5-Fluorodeoxyuridine triphosphate (R11895, EC 2.7.4.6). Catalysed by nucleoside-diphosphate kinase: NME7 (104262563), 104252220, 104250687, 104252473.
5-Fluorodeoxyuridine triphosphate => 5-Fluorodeoxyuridine monophosphate. 5-Fluorodeoxyuridine triphosphate + H2O <=> 5-Fluorodeoxyuridine monophosphate + Diphosphate (R11896, EC 3.6.1.23). Catalysed by dUTP diphosphatase: DUT (104262661).
5-Fluorodeoxyuridine monophosphate => 5-Fluorodeoxyuridine diphosphate. ATP + 5-Fluorodeoxyuridine monophosphate <=> ADP + 5-Fluorodeoxyuridine diphosphate (R11892, EC 2.7.4.14). Catalysed by UMP-CMP kinase: CMPK1.
5-Fluorouridine diphosphate => 5-Fluorouridine triphosphate. ATP + 5-Fluorouridine diphosphate <=> ADP + 5-Fluorouridine triphosphate (R11894, EC 2.7.4.6). Catalysed by nucleoside-diphosphate kinase: NME7, 104252220, 104250687, 104252473.
Floxuridine (USP/INN) => 5-Fluorodeoxyuridine monophosphate. 5-Fluorodeoxyuridine + ATP <=> 5-Fluorodeoxyuridine monophosphate + ADP (R08233, EC 2.7.1.21). Catalysed by thymidine kinase: TK2 (104260178), TK1 (104261507).
Fluorouracil (JP19/USP/INN) => 5-Fluorouridine monophosphate. 5-FU + 5-Phospho-alpha-D-ribose 1-diphosphate <=> 5-Fluorouridine monophosphate + Diphosphate (R08231, EC 2.4.2.10). Catalysed by uridine monophosphate synthetase: UMPS (104251546).
Mercaptopurine (INN) => 6-Thiourate. 6-Mercaptopurine + 2 H2O + 2 Oxygen <=> 6-Thiourate + 2 Hydrogen peroxide (R08235, EC 1.17.3.2). Catalysed by xanthine dehydrogenase/oxidase: XDH (104260521).
Mercaptopurine (INN) => 6-Methylmercaptopurine. 6-Mercaptopurine + S-Adenosyl-L-methionine <=> 6-Methylmercaptopurine + S-Adenosyl-L-homocysteine (R08236, EC 2.1.1.67). Catalysed by thiopurine S-methyltransferase: TPMT (104261804).
6-Methylmercaptopurine => 6-Methylthiopurine 5'-monophosphate ribonucleotide. 6-Methylmercaptopurine + 5-Phospho-alpha-D-ribose 1-diphosphate <=> 6-Methylthiopurine 5'-monophosphate ribonucleotide + Diphosphate (R08238, EC 2.4.2.8). Catalysed by hypoxanthine phosphoribosyltransferase: HPRT1 (104253758), 104252864.
Mercaptopurine (INN) => 6-Thioinosine-5'-monophosphate. 6-Mercaptopurine + 5-Phospho-alpha-D-ribose 1-diphosphate <=> 6-Thioinosine-5'-monophosphate + Diphosphate (R08237, EC 2.4.2.8). Catalysed by hypoxanthine phosphoribosyltransferase: HPRT1, 104252864.
6-Thioinosine-5'-monophosphate => 6-Methylthiopurine 5'-monophosphate ribonucleotide. 6-Thioinosine-5'-monophosphate + S-Adenosyl-L-methionine <=> 6-Methylthiopurine 5'-monophosphate ribonucleotide + S-Adenosyl-L-homocysteine (R08239, EC 2.1.1.67). Catalysed by thiopurine S-methyltransferase: TPMT.
6-Thioinosine-5'-monophosphate => 6-Thioxanthine 5'-monophosphate. 6-Thioinosine-5'-monophosphate + NAD+ + H2O <=> 6-Thioxanthine 5'-monophosphate + NADH + H+ (R08240, EC 1.1.1.205). Catalysed by IMP dehydrogenase: IMPDH2 (104263136).
6-Thioxanthine 5'-monophosphate => 6-Thioguanosine monophosphate. 6-Thioxanthine 5'-monophosphate + ATP + L-Glutamine + H2O <=> 6-Thioguanosine monophosphate + AMP + Diphosphate + L-Glutamate (R08244, EC 6.3.5.2). Catalysed by GMP synthase (glutamine-hydrolysing): GMPS (104263076).
6-Thioguanosine monophosphate => 6-Methylthioguanosine monophosphate. 6-Thioguanosine monophosphate + S-Adenosyl-L-methionine <=> 6-Methylthioguanosine monophosphate + S-Adenosyl-L-homocysteine (R08246, EC 2.1.1.67). Catalysed by thiopurine S-methyltransferase: TPMT.
6-Mercaptopurine ribonucleoside triphosphate => 6-Thioinosine-5'-monophosphate. 6-Mercaptopurine ribonucleoside triphosphate + H2O <=> 6-Thioinosine-5'-monophosphate + Diphosphate (R08243, EC 3.6.1.66). Catalysed by XTP/dITP diphosphohydrolase: ITPA (104250337).
Tioguanine (INN) => 6-Thioguanosine monophosphate. Thioguanine + 5-Phospho-alpha-D-ribose 1-diphosphate <=> 6-Thioguanosine monophosphate + Diphosphate (R08245, EC 2.4.2.8). Catalysed by hypoxanthine phosphoribosyltransferase: HPRT1, 104252864.
Isoniazid (JP19/USP/INN) => N-Acetylisoniazid. Acetyl-CoA + Isoniazid <=> CoA + N-Acetylisoniazid (R08248, EC 2.3.1.5). Catalysed by arylamine N-acetyltransferase: 104254174, 104254175, 104254176.
N-Acetylisoniazid => Isonicotinic acid + Acetylhydrazine. N-Acetylisoniazid + H2O <=> Acetylhydrazine + Isonicotinic acid (R08249, EC 3.1.1.1). Catalysed by carboxylesterase 1: 104251472.
Acetylhydrazine => N,N'-Diacetylhydrazine. Acetyl-CoA + Acetylhydrazine <=> CoA + N,N'-Diacetylhydrazine (R08250, EC 2.3.1.5). Catalysed by arylamine N-acetyltransferase: 104254174, 104254175, 104254176.
Hydrazine => Acetylhydrazine. Acetyl-CoA + Hydrazine <=> CoA + Acetylhydrazine (R11902, EC 2.3.1.5). Catalysed by arylamine N-acetyltransferase: 104254174, 104254175, 104254176.
Hepatotoxins => R-S-Glutathione. Hepatotoxins + Glutathione <=> R-S-Glutathione (R11905, EC 2.5.1.18). Catalysed by glutathione S-transferase: 104257626, GSTT4 (104257902), MGST2 (104252353), GSTO1 (104254409), MGST3 (104259205), 104251981, 104251232, MGST1 (104255796), GSTT2B (104251860), 104252083.
Isoniazid (JP19/USP/INN) => Hydrazine + Isonicotinic acid. Isoniazid + H2O <=> Isonicotinic acid + Hydrazine (R08251, EC 3.1.1.1). Catalysed by carboxylesterase 1: 104251472.
Irinotecan (INN) => SN-38. Irinotecan + H2O <=> SN-38 + 1,4'-Bipiperidine-1'-carboxylic acid (R08255, EC 3.1.1.1). Catalysed by carboxylesterase 1: 104251472; carboxylesterase 2: 104251778.
SN-38 => SN38 glucuronide. SN-38 + UDP-glucuronate <=> SN38 glucuronide + UDP (R08259, EC 2.4.1.17). Catalysed by glucuronosyltransferase: UGT2A2 (104254026), 104255797, 104255802.
NPC => SN-38. NPC + H2O <=> SN-38 + 4-Amino-1-piperidinecarboxylic acid (R08258, EC 3.1.1.1). Catalysed by carboxylesterase 1: 104251472; carboxylesterase 2: 104251778.
Isoniazid (JP19/USP/INN) => Isonicotinoyl radical. Isoniazid + Hydrogen peroxide <=> Isonicotinoyl radical + Diimine + 2 H2O (R11906, EC 1.11.2.2). Catalysed by myeloperoxidase: 104253887, 104256813.

Compounds on the reference map, across all species:
NAD+; NADP+; R-S-Glutathione; 6-Mercaptopurine; 5-Fluorodeoxyuridine monophosphate; 6-Thioinosine-5'-monophosphate; Hydrazine; Fluoroacetate; Azathioprine; Isoniazid; Isonicotinic acid; Acetylhydrazine; N-Acetylisoniazid; Thioguanine; 5-FU; SN-38; SN38 glucuronide; 5-Fluorodeoxyuridine; Capecitabine; Tegafur; 5'-Deoxy-5-fluorouridine; Carmofur; APC; NPC; 6-Thiourate; 6-Methylmercaptopurine; 6-Methylthiopurine 5'-monophosphate ribonucleotide; 6-Mercaptopurine ribonucleoside 5'-diphosphate; 6-Mercaptopurine ribonucleoside triphosphate; 6-Thioxanthine 5'-monophosphate; 6-Thioguanosine monophosphate; 6-Methylthioguanosine monophosphate; 1-Methyl-4-nitroimidazole; N,N'-Diacetylhydrazine; Isonicotinylglycine; Isoniazid pyruvate; Isoniazid alpha-ketoglutaric acid; 5,6-Dihydro-5-fluorouracil; alpha-Fluoro-beta-ureidopropionic acid; alpha-Fluoro-beta-alanine; 5-Fluorouridine; 5-Fluorouridine monophosphate; 5'-Deoxy-5-fluorocytidine; Irinotecan; 5-Fluorouridine diphosphate; 5-Fluorouridine triphosphate; 5-Fluorodeoxyuridine diphosphate; 5-Fluorodeoxyuridine triphosphate; Isonicotinoyl radical; Hepatotoxins; Isonicotinoyl-NAD adduct; Isonicotinoyl-NADP adduct

This pathway is Drug metabolism - other enzymes - Gavia stellata (red-throated loon).
KEGG pathway gste00983
Class: Metabolism > Xenobiotics biodegradation and metabolism
